CDP-diacylglycerol biosynthesis in Platysternon megacephalum

Class: Phospholipid metabolism. Proteins placed by automatic annotation (unreviewed entries).

Sub-pathway: CDP-diacylglycerol from sn-glycerol 3-phosphate
Step 1 of 3: glycerol-3-phosphate 1-O-acyltransferase (EC 2.3.1.15). Genes: DR999_PMT07085 (A0A4D9EVR6)
  sn-glycerol 3-phosphate + an acyl-CoA = a 1-acyl-sn-glycero-3-phosphate + CoA [RHEA:15325]
  sn-glycerol 3-phosphate + hexadecanoyl-CoA = 1-hexadecanoyl-sn-glycero-3-phosphate + CoA [RHEA:35723]
  sn-glycerol 3-phosphate + (9Z)-octadecenoyl-CoA = 1-(9Z-octadecenoyl)-sn-glycero-3-phosphate + CoA [RHEA:37199]
  (9Z,12Z)-octadecadienoyl-CoA + sn-glycerol 3-phosphate = 1-(9Z,12Z)-octadecadienoyl-sn-glycero-3-phosphate + CoA [RHEA:37203]
  dodecanoyl-CoA + sn-glycerol 3-phosphate = 1-dodecanoyl-sn-glycerol 3-phosphate + CoA [RHEA:35727]
  sn-glycerol 3-phosphate + octadecanoyl-CoA = 1-octadecanoyl-sn-glycero-3-phosphate + CoA [RHEA:37195]
  1-acyl-sn-glycero-3-phospho-(1'-sn-glycerol) + an acyl-CoA = a 1,2-diacyl-sn-glycero-3-phospho-(1'-sn-glycerol) + CoA [RHEA:33203]
Step 3 of 3: phosphatidate cytidylyltransferase (EC 2.7.7.41). Genes: DR999_PMT15023 (A0A4D9E6U5)
  a 1,2-diacyl-sn-glycero-3-phosphate + CTP + H(+) = a CDP-1,2-diacyl-sn-glycerol + diphosphate [RHEA:16229]
  1-octadecanoyl-2-(9Z-octadecenoyl)-sn-glycero-3-phosphate + CTP + H(+) = 1-octadecanoyl-2-(9Z-octadecenoyl)-sn-glycero-3-cytidine-5'-diphosphate + diphosphate [RHEA:45664]
  1-octadecanoyl-2-(9Z,12Z-octadecadienoyl)-sn-glycero-3-phosphate + CTP + H(+) = 1-octadecanoyl-2-(9Z,12Z-octadecadienoyl)-sn-glycero-3-cytidine-5'-diphosphate + diphosphate [RHEA:45660]
  1,2-di-(9Z,12Z-octadecadienoyl)-sn-glycero-3-phosphate + CTP + H(+) = 1,2-di-(9Z,12Z-octadecadienoyl)-sn-glycero-3-cytidine-5'-diphosphate + diphosphate [RHEA:45672]
  1,2-di-(5Z,8Z,11Z,14Z)-eicosatetraenoyl-sn-glycero-3-phosphate + CTP + H(+) = 1,2-di-(5Z,8Z,11Z,14Z-eicosatetraenoyl)-sn-glycero-3-cytidine-5'-diphosphate + diphosphate [RHEA:45656]
  1-hexadecanoyl-2-(5Z,8Z,11Z,14Z-eicosatetraenoyl)-sn-glycero-3-phosphate + CTP + H(+) = 1-hexadecanoyl-2-(5Z,8Z,11Z,14Z-eicosatetraenoyl)-sn-glycero-3-cytidine-5'-diphosphate + diphosphate [RHEA:45652]
  1-octadecanoyl-2-(5Z,8Z,11Z,14Z-eicosatetraenoyl)-sn-glycero-3-phosphate + CTP + H(+) = 1-octadecanoyl-2-(5Z,8Z,11Z,14Z-eicosatetraenoyl)-sn-glycero-3-cytidine-5'-diphosphate + diphosphate [RHEA:45648]
  1-octadecanoyl-2-(4Z,7Z,10Z,13Z,16Z,19Z-docosahexaenoyl)-sn-glycero-3-phosphate + CTP + H(+) = 1-octadecanoyl-2-(4Z,7Z,10Z,13Z,16Z,19Z-docosahexaenoyl)-sn-glycero-3-cytidine-5'-diphosphate + diphosphate [RHEA:45668]
  1,2-di-(9Z-octadecenoyl)-sn-glycero-3-phosphate + CTP + H(+) = 1,2-di-(9Z-octadecenoyl)-sn-glycero-3-cytidine-5'-diphosphate + diphosphate [RHEA:45676]

Not placed at a step:
Other members. Genes: DR999_PMT18189 (A0A4D9DRG9)
